MapMan bin: Vesicle trafficking > post-Golgi trafficking > coat protein recruiting > ARF-GTPase guanyl-nucleotide exchange > ARF-GEF factor (GBF)
Species: Oryza alta
Database: MapMan bin assignment (PLAZA 5.0)
Identifier: 22.3.2.2.1
Parent bin: Vesicle trafficking > post-Golgi trafficking > coat protein recruiting > ARF-GTPase guanyl-nucleotide exchange

Genes assigned to this bin (6):
- GWHGAZTO027826
- GWHGAZTO077701
- GWHGAZTO069702
- GWHGAZTO075835
- GWHGAZTO025891
- GWHGAZTO018110
